Multi-process regulation > TOR (Target Of Rapamycin) signalling
Musa acuminata, MapMan bin assignment (PLAZA 5.0)

Identifier: 27.10
Parent bin: Multi-process regulation
Child terms with annotated genes: Multi-process regulation > TOR (Target Of Rapamycin) signalling > TORC complex (4); Multi-process regulation > TOR (Target Of Rapamycin) signalling > TOR kinase substrates (4); Multi-process regulation > TOR (Target Of Rapamycin) signalling > protein kinase (YAK1) (3)

Multi-process regulation > TOR (Target Of Rapamycin) signalling > TORC complex (4):
Ma04_g01290 Ma10_g28580 Ma10_g03450 Ma05_g14300

Multi-process regulation > TOR (Target Of Rapamycin) signalling > TOR kinase substrates (4):
Ma10_g03780, Ma07_g24550, Ma05_g30250, Ma01_g22440

Multi-process regulation > TOR (Target Of Rapamycin) signalling > protein kinase (YAK1) (3):
Ma03_g13580, Ma08_g15900, Ma11_g06160
